Purine biosynthesis in Ponticoccus alexandrii C31

Genome GCF_016806125.1 (Alphaproteobacteria); 17 of 20 orthologous groups present.

- PurF, Glutamine phosphoribosylpyrophosphate amidotransferase (COG0034; EC 2.4.2.14): GQA70_RS10700 (WP_031322561.1, 486 aa)
  5-phospho-beta-D-ribosylamine + L-glutamate + diphosphate = 5-phospho-alpha-D-ribose 1-diphosphate + L-glutamine + H2O
- PurD, Phosphoribosylamine-glycine ligase (COG0151; EC 6.3.4.13): GQA70_RS13085 (WP_023850039.1, 420 aa)
  5-phospho-beta-D-ribosylamine + glycine + ATP = N(1)-(5-phospho-beta-D-ribosyl)glycinamide + ADP + phosphate + H(+)
- PurN, Folate-dependent phosphoribosylglycinamide formyltransferase (COG0299; EC 2.1.2.2): GQA70_RS09295 (WP_023850752.1, 195 aa)
  N(1)-(5-phospho-beta-D-ribosyl)glycinamide + (6R)-10-formyltetrahydrofolate = N(2)-formyl-N(1)-(5-phospho-beta-D-ribosyl)glycinamide + (6S)-5,6,7,8-tetrahydrofolate + H(+)
- PurU, Formyltetrahydrofolate hydrolase (COG0788; EC 3.5.1.10): GQA70_RS18560 (WP_023850255.1, 294 aa), GQA70_RS21110 (WP_023848007.1, 294 aa)
  (6R)-10-formyltetrahydrofolate + H2O = (6S)-5,6,7,8-tetrahydrofolate + formate + H(+)
- PurL1, Phosphoribosylformylglycinamidine (FGAM) synthase, synthetase domain (COG0046; EC 6.3.5.3): GQA70_RS10545 (WP_023850614.1, 719 aa)
  N(2)-formyl-N(1)-(5-phospho-beta-D-ribosyl)glycinamide + L-glutamine + ATP + H2O = 2-formamido-N(1)-(5-O-phospho-beta-D-ribosyl)acetamidine + L-glutamate + ADP + phosphate + H(+)
- PurL2, Phosphoribosylformylglycinamidine (FGAM) synthase, glutamine amidotransferase domain (COG0047; EC 6.3.5.3): GQA70_RS07350 (WP_023850864.1, 221 aa)
  N(2)-formyl-N(1)-(5-phospho-beta-D-ribosyl)glycinamide + L-glutamine + ATP + H2O = 2-formamido-N(1)-(5-O-phospho-beta-D-ribosyl)acetamidine + L-glutamate + ADP + phosphate + H(+)
- PurS, Phosphoribosylformylglycinamidine (FGAM) synthase, PurS subunit (COG1828; EC 6.3.5.3): GQA70_RS07340 (WP_023850862.1, 76 aa)
  N(2)-formyl-N(1)-(5-phospho-beta-D-ribosyl)glycinamide + L-glutamine + ATP + H2O = 2-formamido-N(1)-(5-O-phospho-beta-D-ribosyl)acetamidine + L-glutamate + ADP + phosphate + H(+)
- PurM, Phosphoribosylaminoimidazole (AIR) synthetase (COG0150; EC 6.3.3.1): GQA70_RS09290 (WP_023850753.1, 348 aa)
  2-formamido-N(1)-(5-O-phospho-beta-D-ribosyl)acetamidine + ATP = 5-amino-1-(5-phospho-beta-D-ribosyl)imidazole + ADP + phosphate + H(+)
- PurK, Phosphoribosylaminoimidazole carboxylase (NCAIR synthetase) (COG0026; EC 6.3.4.18): GQA70_RS01875 (WP_023851938.1, 356 aa)
  5-amino-1-(5-phospho-beta-D-ribosyl)imidazole + hydrogencarbonate + ATP = 5-carboxyamino-1-(5-phospho-D-ribosyl)imidazole + ADP + phosphate + 2 H(+)
- PurE, Phosphoribosylcarboxyaminoimidazole (NCAIR) mutase (COG0041; EC 5.4.99.18): GQA70_RS01880 (WP_023851939.1, 160 aa)
  5-carboxyamino-1-(5-phospho-D-ribosyl)imidazole + H(+) = 5-amino-1-(5-phospho-D-ribosyl)imidazole-4-carboxylate
- PurC, Phosphoribosylaminoimidazole-succinocarboxamide (SAICAR) synthase (COG0152; EC 6.3.2.6): GQA70_RS10270 (WP_023850557.1, 253 aa)
  5-amino-1-(5-phospho-D-ribosyl)imidazole-4-carboxylate + L-aspartate + ATP = (2S)-2-[5-amino-1-(5-phospho-beta-D-ribosyl)imidazole-4-carboxamido]succinate + ADP + phosphate + 2 H(+)
- PurB, Adenylosuccinate lyase (COG0015; EC 4.3.2.2): GQA70_RS12630 (WP_023849656.1, 435 aa), GQA70_RS16635 (WP_023848032.1, 453 aa), GQA70_RS19880 (WP_023851549.1, 352 aa)
  (1) N(6)-(1,2-dicarboxyethyl)-AMP = fumarate + AMP. (2) (2S)-2-[5-amino-1-(5-phospho-beta-D-ribosyl)imidazole-4-carboxamido]succinate = 5-amino-1-(5-phospho-beta-D-ribosyl)imidazole-4-carboxamide + fumarate
- PurH, Phosphoribosylaminoimidazolecarboxamide formyltransferase (AICAR transformylase) (COG0138; EC 2.1.2.3): GQA70_RS03155 (WP_023849888.1, 528 aa)
  (6R)-10-formyltetrahydrofolate + 5-amino-1-(5-phospho-beta-D-ribosyl)imidazole-4-carboxamide = 5-formamido-1-(5-phospho-D-ribosyl)imidazole-4-carboxamide + (6S)-5,6,7,8-tetrahydrofolate
- PurA, Adenylosuccinate synthase (COG0104; EC 6.3.4.4): GQA70_RS18490 (WP_023850269.1, 431 aa)
  IMP + L-aspartate + GTP = N(6)-(1,2-dicarboxyethyl)-AMP + GDP + phosphate + 2 H(+)
- GuaB, IMP dehydrogenase/GMP reductase (COG0516; EC 1.1.1.205): GQA70_RS07840 (WP_023850959.1, 482 aa)
  IMP + NAD(+) + H2O = XMP + NADH + H(+)
- GuaA1, GMP synthase, glutamine amidotransferase domain (COG0518; EC 6.3.5.2): GQA70_RS10950 (WP_031322177.1, 520 aa), GQA70_RS12250 (WP_251374054.1, 231 aa), GQA70_RS13055 (WP_023850983.1, 227 aa), GQA70_RS13590 (WP_251374075.1, 231 aa)
  XMP + L-glutamine + ATP + H2O = GMP + L-glutamate + AMP + diphosphate + 2 H(+)
- GuaA2, GMP synthase, PP-ATPase domain/subunit (COG0519; EC 6.3.5.2): GQA70_RS10950 (WP_031322177.1, 520 aa)
  XMP + L-glutamine + ATP + H2O = GMP + L-glutamate + AMP + diphosphate + 2 H(+)
Not found in this genome: PurT (COG0027), PurP (COG1759), PurO (COG3363)
